MapMan bin: Chromatin organisation > histone chaperone activities > HIRA histone chaperone complex > component HIRA
Species: Utricularia gibba
Database: MapMan bin assignment (PLAZA 5.0)
Identifier: 12.2.3.1
Parent bin: Chromatin organisation > histone chaperone activities > HIRA histone chaperone complex

Genes assigned to this bin (2):
- unitig_0.g1481
- unitig_747.g21949
